Terpenoid backbone biosynthesis - Yoonia vestfoldensis
KEGG pathway lvs00900
Organism: Yoonia vestfoldensis (Prokaryotes > Bacteria > Alphaproteobacteria > Yoonia)
The steps and any description are KEGG's general ones. This genome's genes are matched to them by orthology.
Class: Metabolism > Metabolism of terpenoids and polyketides

C5 isoprenoid biosynthesis, non-mevalonate pathway (module M00096, complete in this genome)
1) D-Glyceraldehyde 3-phosphate + Pyruvate <=> 1-Deoxy-D-xylulose 5-phosphate. Pyruvate + D-Glyceraldehyde 3-phosphate <=> 1-Deoxy-D-xylulose 5-phosphate + CO2 (R05636, EC 2.2.1.7). Catalysed by 1-deoxy-D-xylulose-5-phosphate synthase: dxs (LOKVESSMR4R_03359), dxs (LOKVESSMR4R_03688).
2) 1-Deoxy-D-xylulose 5-phosphate => 2-C-Methyl-D-erythritol 4-phosphate. 2-C-Methyl-D-erythritol 4-phosphate + NADP+ <=> 1-Deoxy-D-xylulose 5-phosphate + NADPH + H+ (R05688, EC 1.1.1.267). Catalysed by 1-deoxy-D-xylulose-5-phosphate reductoisomerase: dxr (LOKVESSMR4R_01403).
3) 2-C-Methyl-D-erythritol 4-phosphate => 4-(Cytidine 5'-diphospho)-2-C-methyl-D-erythritol. 2-C-Methyl-D-erythritol 4-phosphate + CTP <=> 4-(Cytidine 5'-diphospho)-2-C-methyl-D-erythritol + Diphosphate (R05633, EC 2.7.7.60). Catalysed by 2-C-methyl-D-erythritol 4-phosphate cytidylyltransferase / 2-C-methyl-D-erythritol 2,4-cyclodiphosphate synthase: ispDF (LOKVESSMR4R_01530).
4) 4-(Cytidine 5'-diphospho)-2-C-methyl-D-erythritol => 2-Phospho-4-(cytidine 5'-diphospho)-2-C-methyl-D-erythritol. 4-(Cytidine 5'-diphospho)-2-C-methyl-D-erythritol + ATP <=> 2-Phospho-4-(cytidine 5'-diphospho)-2-C-methyl-D-erythritol + ADP (R05634, EC 2.7.1.148). Catalysed by 4-diphosphocytidyl-2-C-methyl-D-erythritol kinase: ispE (LOKVESSMR4R_02940).
5) 2-Phospho-4-(cytidine 5'-diphospho)-2-C-methyl-D-erythritol => 2-C-Methyl-D-erythritol 2,4-cyclodiphosphate. 2-Phospho-4-(cytidine 5'-diphospho)-2-C-methyl-D-erythritol <=> 2-C-Methyl-D-erythritol 2,4-cyclodiphosphate + CMP (R05637, EC 4.6.1.12). Catalysed by 2-C-methyl-D-erythritol 4-phosphate cytidylyltransferase / 2-C-methyl-D-erythritol 2,4-cyclodiphosphate synthase: ispDF.
6) 2-C-Methyl-D-erythritol 2,4-cyclodiphosphate => 1-Hydroxy-2-methyl-2-butenyl 4-diphosphate. 2-C-Methyl-D-erythritol 2,4-cyclodiphosphate + 2 Reduced ferredoxin <=> 1-Hydroxy-2-methyl-2-butenyl 4-diphosphate + H2O + 2 Oxidized ferredoxin (R08689, EC 1.17.7.1). Catalysed by (E)-4-hydroxy-3-methylbut-2-enyl-diphosphate synthase: ispG (LOKVESSMR4R_01189). Alternatively: 1-Hydroxy-2-methyl-2-butenyl 4-diphosphate + H2O + Oxidized flavodoxin <=> 2-C-Methyl-D-erythritol 2,4-cyclodiphosphate + Reduced flavodoxin (R10859, EC 1.17.7.3). Catalysed by (E)-4-hydroxy-3-methylbut-2-enyl-diphosphate synthase: ispG.
7) 1-Hydroxy-2-methyl-2-butenyl 4-diphosphate => Isopentenyl diphosphate. 1-Hydroxy-2-methyl-2-butenyl 4-diphosphate + 2 Reduced ferredoxin + 2 H+ <=> Isopentenyl diphosphate + 2 Oxidized ferredoxin + H2O (R05884, EC 1.17.7.4). Catalysed by 4-hydroxy-3-methylbut-2-en-1-yl diphosphate reductase: ispH (LOKVESSMR4R_00185).
8) Isopentenyl diphosphate <=> Dimethylallyl diphosphate (R01123, EC 5.3.3.2). Catalysed by isopentenyl-diphosphate Delta-isomerase: idi (LOKVESSMR4R_03331).

C10-C20 isoprenoid biosynthesis, bacteria (module M00364, complete in this genome)
1) Dimethylallyl diphosphate + Isopentenyl diphosphate => Geranyl diphosphate. Dimethylallyl diphosphate + Isopentenyl diphosphate <=> Diphosphate + Geranyl diphosphate (R01658, EC 2.5.1.1). Catalysed by farnesyl diphosphate synthase: ispA (LOKVESSMR4R_03360); geranylgeranyl diphosphate synthase, type II: LOKVESSMR4R_03676.
2) Geranyl diphosphate + Isopentenyl diphosphate => trans,trans-Farnesyl diphosphate. Geranyl diphosphate + Isopentenyl diphosphate <=> Diphosphate + trans,trans-Farnesyl diphosphate (R02003, EC 2.5.1.10). Catalysed by farnesyl diphosphate synthase: ispA; geranylgeranyl diphosphate synthase, type II: LOKVESSMR4R_03676.
3) trans,trans-Farnesyl diphosphate + Isopentenyl diphosphate => Geranylgeranyl diphosphate. trans,trans-Farnesyl diphosphate + Isopentenyl diphosphate <=> Diphosphate + Geranylgeranyl diphosphate (R02061, EC 2.5.1.29). Catalysed by geranylgeranyl diphosphate synthase, type II: LOKVESSMR4R_03676.

Further reactions
- Acetyl-CoA <=> Acetoacetyl-CoA. 2 Acetyl-CoA <=> CoA + Acetoacetyl-CoA (R00238, EC 2.3.1.9). Catalysed by acetyl-CoA C-acetyltransferase: thlA (LOKVESSMR4R_00300), fadA (LOKVESSMR4R_00509), bktB (LOKVESSMR4R_02347), phbA (LOKVESSMR4R_02966).
- 1-Hydroxy-2-methyl-2-butenyl 4-diphosphate => Dimethylallyl diphosphate. Dimethylallyl diphosphate + 2 Oxidized ferredoxin + H2O <=> 1-Hydroxy-2-methyl-2-butenyl 4-diphosphate + 2 Reduced ferredoxin + 2 H+ (R08210, EC 1.17.7.4). Catalysed by 4-hydroxy-3-methylbut-2-en-1-yl diphosphate reductase: ispH.
- trans,trans-Farnesyl diphosphate => di-trans,poly-cis-Undecaprenyl diphosphate. trans,trans-Farnesyl diphosphate + 8 Isopentenyl diphosphate <=> di-trans,poly-cis-Undecaprenyl diphosphate + 8 Diphosphate (R06447, EC 2.5.1.31). Catalysed by undecaprenyl diphosphate synthase: ispU (LOKVESSMR4R_01401).
- trans,trans-Farnesyl diphosphate => all-trans-Octaprenyl diphosphate. trans,trans-Farnesyl diphosphate + 5 Isopentenyl diphosphate <=> all-trans-Octaprenyl diphosphate + 5 Diphosphate (R09248, EC 2.5.1.90). Catalysed by octaprenyl-diphosphate synthase: ispB (LOKVESSMR4R_02960).
- Geranylgeranyl diphosphate => Phytyl diphosphate. Geranylgeranyl diphosphate + 3 H+ + 3 NADPH <=> Phytyl diphosphate + 3 NADP+ (R02063, EC 1.3.1.83). Catalysed by geranylgeranyl diphosphate/geranylgeranyl-bacteriochlorophyllide a reductase: LOKVESSMR4R_03330.

Modules complete in this genome
- C10-C20 isoprenoid biosynthesis, bacteria (M00364)
- C5 isoprenoid biosynthesis, non-mevalonate pathway (M00096)
